# Chromatin organisation > nucleosome remodeling > SWR1 chromatin remodeling complex > SWR1/NuA4-complexes shared module > component ARP4

Organism: Chara braunii
Source: MapMan bin assignment (PLAZA 5.0)

Genes assigned to this bin (2):
- CBR_g46675
- CBR_g46712

Identifier: 12.4.4.7.1
Parent bin: Chromatin organisation > nucleosome remodeling > SWR1 chromatin remodeling complex > SWR1/NuA4-complexes shared module
